Organism: Lutibacter agarilyticus. Proteins placed by automatic annotation (unreviewed entries).

Member: glycine hydroxymethyltransferase (EC 2.1.2.1). Genes: glyA (SAMN06265371_101432, A0A238VHN7)
  (6R)-5,10-methylene-5,6,7,8-tetrahydrofolate + glycine + H2O = (6S)-5,6,7,8-tetrahydrofolate + L-serine [RHEA:15481]
Member: methylenetetrahydrofolate reductase (NADH) (EC 1.5.1.54); methylenetetrahydrofolate reductase [NAD(P)H] (EC 1.5.1.20). Genes: SAMN06265371_10764 (A0A238XV04)
  (6S)-5-methyl-5,6,7,8-tetrahydrofolate + NAD(+) = (6R)-5,10-methylene-5,6,7,8-tetrahydrofolate + NADH + H(+) [RHEA:19821]
Member: formate--tetrahydrofolate ligase (EC 6.3.4.3). Genes: fhs (SAMN06265371_103362, A0A238WMA9)
  (6S)-5,6,7,8-tetrahydrofolate + formate + ATP = (6R)-10-formyltetrahydrofolate + ADP + phosphate [RHEA:20221]
Member: methylenetetrahydrofolate dehydrogenase (NADP(+)) (EC 1.5.1.5); methenyltetrahydrofolate cyclohydrolase (EC 3.5.4.9). Genes: folD (SAMN06265371_111126, A0A238Z0K7)
  (6R)-5,10-methylene-5,6,7,8-tetrahydrofolate + NADP(+) = (6R)-5,10-methenyltetrahydrofolate + NADPH [RHEA:22812]
  (6R)-5,10-methenyltetrahydrofolate + H2O = (6R)-10-formyltetrahydrofolate + H(+) [RHEA:23700]

Pathway: tetrahydrofolate interconversion (one-carbon metabolism) in Lutibacter agarilyticus.
